Prephenate biosynthesis in Alicyclobacillus tolerans

Class: Metabolic intermediate biosynthesis. Proteins placed by automatic annotation (unreviewed entries).

Sub-pathway: prephenate from chorismate
Step 1 of 1: chorismate mutase (EC 5.4.99.5). Genes: SAMN05443507_104145 (A0A1M6MQ97)
  chorismate = prephenate [RHEA:13897]
